AGORA2 Paeniclostridium sordellii E204: Pyruvate metabolism
Organism: Paeniclostridium sordellii E204
18 reactions and 21 genes.
Reactions are grouped by the subsystem they have in other AGORA2 strains.

1. aldehyde dehydrogenase (aminoacetaldehyde, nad[c]) (AACGLYDH), EC 1.2.1.3
   Aminoacetaldehyde + H2O + NAD+ <=> Glycine + 2 H+ + NADH  (cytoplasm)
   Genes: Paeniclostridium_sordellii_E204__.RAST.CDS.1385
   MetaNetX MNXR27865

2. acetaldehyde dehydrogenase (acetylating) (ACALD), EC 1.2.1.10
   Acetaldehyde + CoA + NAD+ <=> Acetyl-CoA + H+ + NADH  (cytoplasm)
   Genes: Paeniclostridium_sordellii_E204__.RAST.CDS.2685
   MetaNetX MNXR353

3. Acetyl-CoA:carbon-dioxide ligase (ADP-forming) (ACCOACL), EC 6.4.1.2
   Acetyl-CoA + Carboxybiotin-carboxyl-carrier protein => Holocarboxylase (biotin covalent bound to Lys residue of apoC) + Malonyl-CoA  (cytoplasm)
   Genes: (Paeniclostridium_sordellii_E204__.RAST.CDS.436 or Paeniclostridium_sordellii_E204__.RAST.CDS.887) and (Paeniclostridium_sordellii_E204__.RAST.CDS.437 or Paeniclostridium_sordellii_E204__.RAST.CDS.887)
   MetaNetX MNXR48676

4. Pyruvate-flavodoxin oxidoreductase (EC 1.2.7.-) (POR4), EC 1.2.7.1
   Acetyl-CoA + CO2 + Reduced ferredoxin <=> CoA + Oxidized ferredoxin + H+ + Pyruvate  (cytoplasm)
   Genes: Paeniclostridium_sordellii_E204__.RAST.CDS.1679 or Paeniclostridium_sordellii_E204__.RAST.CDS.2417
   MetaNetX MNXR84837

5. D-Lactate Dehydrogenase (LDH_D), EC 1.1.1.28
   D-lactate + NAD+ <=> H+ + NADH + Pyruvate  (cytoplasm)
   Genes: Paeniclostridium_sordellii_E204__.RAST.CDS.2733
   Rhea 16372; KEGG R00704; MetaNetX MNXR101037

6. pyruvate formate lyase (PFL), EC 2.3.1.54
   CoA + Pyruvate => Acetyl-CoA + Formate  (cytoplasm)
   Genes: Paeniclostridium_sordellii_E204__.RAST.CDS.976 or Paeniclostridium_sordellii_E204__.RAST.CDS.2818 or Paeniclostridium_sordellii_E204__.RAST.CDS.3089 or Paeniclostridium_sordellii_E204__.RAST.CDS.3090 or Paeniclostridium_sordellii_E204__.RAST.CDS.2817
   MetaNetX MNXR4175

7. phosphotransacetylase (PTAr), EC 2.3.1.8
   Acetyl-CoA + phosphate <=> Acetyl phosphate + CoA  (cytoplasm)
   MetaNetX MNXR4502

8. acetate kinase (ACKr), EC 2.7.2.1
   Acetate + ATP <=> Acetyl phosphate + ADP  (cytoplasm)
   Genes: Paeniclostridium_sordellii_E204__.RAST.CDS.2332
   MetaNetX MNXR390

9. alcohol dehydrogenase (glycerol) (ALCD19), EC 1.1.1.1
   D-Glyceraldehyde + H+ + NADH <=> Glycerol + NAD+  (cytoplasm)
   Genes: Paeniclostridium_sordellii_E204__.RAST.CDS.153 or Paeniclostridium_sordellii_E204__.RAST.CDS.2685
   MetaNetX MNXR68334

10. alcohol dehydrogenase (butanol) (ALCD4), EC 1.1.1.-
   butanol + NAD+ <=> Butanal + H+ + NADH  (cytoplasm)
   Genes: unknown gene and Paeniclostridium_sordellii_E204__.RAST.CDS.702
   MetaNetX MNXR15352

11. D-Lactate dehydrogenase irreversible (D_LACD), EC 1.1.2.4, 1.1.2.5
   2 Ferricytochrome c + D-lactate => 2 Ferrocytochrome C + 2 H+ + Pyruvate  (cytoplasm)
   Genes: Paeniclostridium_sordellii_E204__.RAST.CDS.2733
   MetaNetX MNXR68632

12. D-lactate dehydrogenase (LDH_D2), EC 1.1.2.4
   D-lactate + Ubiquinone-8 => Pyruvate + Ubiquinol-8  (cytoplasm)
   Genes: Paeniclostridium_sordellii_E204__.RAST.CDS.2733
   MetaNetX MNXR69308

13. L-Lactate dehydrogenase, irreversible (L_LACD)
   2 Ferricytochrome c + L-lactate => 2 Ferrocytochrome C + 2 H+ + Pyruvate  (cytoplasm)
   Genes: Paeniclostridium_sordellii_E204__.RAST.CDS.2663 or Paeniclostridium_sordellii_E204__.RAST.CDS.314

14. L-Lactate dehydrogenase (ubiquinone) (L_LACD2), EC 1.1.2.3
   L-lactate + Ubiquinone-8 => Pyruvate + Ubiquinol-8  (cytoplasm)
   Genes: Paeniclostridium_sordellii_E204__.RAST.CDS.314 or Paeniclostridium_sordellii_E204__.RAST.CDS.2663
   MetaNetX MNXR55668

15. L-Lactate dehydrogenase (menaquinone) (L_LACD3), EC 1.1.2.3
   L-lactate + Menaquinone 8 => Menaquinol 8 + Pyruvate  (cytoplasm)
   Genes: Paeniclostridium_sordellii_E204__.RAST.CDS.314 or Paeniclostridium_sordellii_E204__.RAST.CDS.2663
   MetaNetX MNXR69304

16. Malic Enzyme (NADP) (ME2), EC 1.1.1.40
   L-malate + NADP+ => CO2 + NADPH + Pyruvate  (cytoplasm)
   Genes: Paeniclostridium_sordellii_E204__.RAST.CDS.3321
   Rhea 18256; KEGG R00216; MetaNetX MNXR101443

17. Methylglyoxal Synthase (MGSA), EC 4.2.3.3
   Dihydroxyacetone phosphate => methylglyoxal + phosphate  (cytoplasm)
   Genes: Paeniclostridium_sordellii_E204__.RAST.CDS.1653
   Rhea 17940; KEGG R01016; MetaNetX MNXR101551

18. Lactoylglutathione Lyase (LGTHL), EC 4.4.1.5
   Reduced glutathione + methylglyoxal => (R)-S-lactoylglutathionate(1-)  (cytoplasm)
   Genes: Paeniclostridium_sordellii_E204__.RAST.CDS.1919
   Rhea 19072; KEGG R02530; MetaNetX MNXR100355

Genes: Paeniclostridium_sordellii_E204__.RAST.CDS.1385, Paeniclostridium_sordellii_E204__.RAST.CDS.2685, Paeniclostridium_sordellii_E204__.RAST.CDS.436, Paeniclostridium_sordellii_E204__.RAST.CDS.887, Paeniclostridium_sordellii_E204__.RAST.CDS.437, Paeniclostridium_sordellii_E204__.RAST.CDS.2332, Paeniclostridium_sordellii_E204__.RAST.CDS.153, Paeniclostridium_sordellii_E204__.RAST.CDS.702, Paeniclostridium_sordellii_E204__.RAST.CDS.2733, Paeniclostridium_sordellii_E204__.RAST.CDS.1919, Paeniclostridium_sordellii_E204__.RAST.CDS.2663, Paeniclostridium_sordellii_E204__.RAST.CDS.314, Paeniclostridium_sordellii_E204__.RAST.CDS.3321, Paeniclostridium_sordellii_E204__.RAST.CDS.1653, Paeniclostridium_sordellii_E204__.RAST.CDS.976, Paeniclostridium_sordellii_E204__.RAST.CDS.2818, Paeniclostridium_sordellii_E204__.RAST.CDS.3089, Paeniclostridium_sordellii_E204__.RAST.CDS.3090, Paeniclostridium_sordellii_E204__.RAST.CDS.2817, Paeniclostridium_sordellii_E204__.RAST.CDS.1679, Paeniclostridium_sordellii_E204__.RAST.CDS.2417